Pentose phosphate pathway in Carboxydothermus pertinax

Class: Carbohydrate degradation. Proteins placed by automatic annotation (unreviewed entries).

Sub-pathway: D-glyceraldehyde 3-phosphate and beta-D-fructose 6-phosphate from D-ribose 5-phosphate and D-xylulose 5-phosphate (non-oxidative stage)
Step 2 of 3: transaldolase (EC 2.2.1.2). Genes: tal (cpu_13640, A0A1L8CVG1)
  D-sedoheptulose 7-phosphate + D-glyceraldehyde 3-phosphate = D-erythrose 4-phosphate + beta-D-fructose 6-phosphate [RHEA:17053]
